Organism: Nonomuraea pusilla. Proteins placed by automatic annotation (unreviewed entries).

Member: N-acetylmuramic acid 6-phosphate etherase (EC 4.2.1.126). Genes: murQ (SAMN05660976_04871, A0A1H7XLZ7)
  N-acetyl-D-muramate 6-phosphate + H2O = N-acetyl-D-glucosamine 6-phosphate + (R)-lactate [RHEA:26410]

Pathway: N-acetylmuramate degradation (amino-sugar metabolism) in Nonomuraea pusilla.
